Pathway: Valine, leucine and isoleucine biosynthesis - Cedecea lapagei
KEGG pathway clap00290
Organism: Cedecea lapagei (Prokaryotes > Bacteria > Enterobacteria > Cedecea)
Projected from a reference pathway through KEGG orthologs, so not all of it need apply to this organism.
Class: Metabolism > Amino acid metabolism

[Valine/isoleucine biosynthesis, pyruvate => valine / 2-oxobutanoate => isoleucine (module M00019, complete in this genome)]
1) Pyruvate => (S)-2-Acetolactate. (S)-2-Acetolactate + CO2 <=> 2 Pyruvate (R00226, EC 2.2.1.6). Catalysed by acetolactate synthase I/II/III large subunit: budB (NCTC11466_02428), ilvB (NCTC11466_03401), ilvI (NCTC11466_03845), ilvG (NCTC11466_04457); acetolactate synthase I/III small subunit: ilvN (NCTC11466_03400), ilvH (NCTC11466_03844); acetolactate synthase II small subunit: ilvM (NCTC11466_04456).
2) (S)-2-Acetolactate <=> 3-Hydroxy-3-methyl-2-oxobutanoic acid (R05071, EC 1.1.1.86). Catalysed by ketol-acid reductoisomerase: ilvC (NCTC11466_04451).
3) 3-Hydroxy-3-methyl-2-oxobutanoic acid <=> (R)-2,3-Dihydroxy-3-methylbutanoate. (R)-2,3-Dihydroxy-3-methylbutanoate + NADP+ <=> 3-Hydroxy-3-methyl-2-oxobutanoic acid + NADPH + H+ (R04440, EC 1.1.1.86). Catalysed by ketol-acid reductoisomerase: ilvC.
  Alternative to steps 2-3: (S)-2-Acetolactate => (R)-2,3-Dihydroxy-3-methylbutanoate. (R)-2,3-Dihydroxy-3-methylbutanoate + NADP+ <=> (S)-2-Acetolactate + NADPH + H+ (R04439, EC 1.1.1.86). Catalysed by ketol-acid reductoisomerase: ilvC.
4) (R)-2,3-Dihydroxy-3-methylbutanoate => 3-Methyl-2-oxobutanoic acid. (R)-2,3-Dihydroxy-3-methylbutanoate <=> 3-Methyl-2-oxobutanoic acid + H2O (R04441, EC 4.2.1.9). Catalysed by dihydroxy-acid dehydratase: ilvD_2 (NCTC11466_04454).
5) 3-Methyl-2-oxobutanoic acid => L-Valine. L-Valine + 2-Oxoglutarate <=> 3-Methyl-2-oxobutanoic acid + L-Glutamate (R01214, EC 2.6.1.42). Catalysed by branched-chain amino acid aminotransferase: ilvE (NCTC11466_04455).
6) New starting compound: 2-Oxobutanoate => (S)-2-Aceto-2-hydroxybutanoate. Pyruvate + 2-Oxobutanoate <=> (S)-2-Aceto-2-hydroxybutanoate + CO2 (R08648, EC 2.2.1.6). Catalysed by acetolactate synthase I/II/III large subunit: budB, ilvB, ilvI, ilvG; acetolactate synthase I/III small subunit: ilvN, ilvH; acetolactate synthase II small subunit: ilvM.
7) (S)-2-Aceto-2-hydroxybutanoate <=> (R)-3-Hydroxy-3-methyl-2-oxopentanoate (R05069, EC 1.1.1.86). Catalysed by ketol-acid reductoisomerase: ilvC.
8) (R)-3-Hydroxy-3-methyl-2-oxopentanoate <=> (R)-2,3-Dihydroxy-3-methylpentanoate. (R)-2,3-Dihydroxy-3-methylpentanoate + NADP+ <=> (R)-3-Hydroxy-3-methyl-2-oxopentanoate + NADPH + H+ (R05068, EC 1.1.1.86). Catalysed by ketol-acid reductoisomerase: ilvC.
9) (R)-2,3-Dihydroxy-3-methylpentanoate => (S)-3-Methyl-2-oxopentanoic acid. (R)-2,3-Dihydroxy-3-methylpentanoate <=> (S)-3-Methyl-2-oxopentanoic acid + H2O (R05070, EC 4.2.1.9). Catalysed by dihydroxy-acid dehydratase: ilvD_2.
10) (S)-3-Methyl-2-oxopentanoic acid => L-Isoleucine. L-Isoleucine + 2-Oxoglutarate <=> (S)-3-Methyl-2-oxopentanoic acid + L-Glutamate (R02199, EC 2.6.1.42). Catalysed by branched-chain amino acid aminotransferase: ilvE.

[Leucine biosynthesis, 2-oxoisovalerate => 2-oxoisocaproate (module M00432, complete in this genome)]
1) 3-Methyl-2-oxobutanoic acid + Acetyl-CoA => alpha-Isopropylmalate. alpha-Isopropylmalate + CoA <=> Acetyl-CoA + 3-Methyl-2-oxobutanoic acid + H2O (R01213, EC 2.3.3.13). Catalysed by 2-isopropylmalate synthase: leuA (NCTC11466_03848).
2) alpha-Isopropylmalate <=> (2R,3S)-3-Isopropylmalate. alpha-Isopropylmalate <=> 2-Isopropylmaleate + H2O (R03968, EC 4.2.1.33). Catalysed by 3-isopropylmalate/(R)-2-methylmalate dehydratase large subunit: leuC1 (NCTC11466_02283), leuC (NCTC11466_03850); 3-isopropylmalate/(R)-2-methylmalate dehydratase small subunit: leuD1_1 (NCTC11466_02284), leuD1_2 (NCTC11466_03851). Then: (2R,3S)-3-Isopropylmalate <=> 2-Isopropylmaleate + H2O (R04001, EC 4.2.1.33). Catalysed by 3-isopropylmalate/(R)-2-methylmalate dehydratase large subunit: leuC1, leuC; 3-isopropylmalate/(R)-2-methylmalate dehydratase small subunit: leuD1_1, leuD1_2.
3) (2R,3S)-3-Isopropylmalate => 4-Methyl-2-oxopentanoate. (2R,3S)-3-Isopropylmalate + NAD+ <=> (2S)-2-Isopropyl-3-oxosuccinate + NADH + H+ (R04426, EC 1.1.1.85). Catalysed by 3-isopropylmalate dehydrogenase: leuB (NCTC11466_03849). Then: 4-Methyl-2-oxopentanoate + CO2 <=> (2S)-2-Isopropyl-3-oxosuccinate (R01652). Non-enzymatic.

[Isoleucine biosynthesis, pyruvate => 2-oxobutanoate (module M00535, partly present)]
1) Pyruvate => (R)-2-Methylmalate. Reaction R07399. No gene is listed for this step.
2) (R)-2-Methylmalate => 2-Methylmaleate. (R)-2-Methylmalate <=> 2-Methylmaleate + H2O (R03896, EC 4.2.1.35). Catalysed by 3-isopropylmalate/(R)-2-methylmalate dehydratase large subunit: leuC1, leuC; 3-isopropylmalate/(R)-2-methylmalate dehydratase small subunit: leuD1_1, leuD1_2.
3) 2-Methylmaleate => D-erythro-3-Methylmalate. 2-Methylmaleate + H2O <=> D-erythro-3-Methylmalate (R03898, EC 4.2.1.35). Catalysed by 3-isopropylmalate/(R)-2-methylmalate dehydratase large subunit: leuC1, leuC; 3-isopropylmalate/(R)-2-methylmalate dehydratase small subunit: leuD1_1, leuD1_2.
4) D-erythro-3-Methylmalate => 2-Oxobutanoate. 2-Oxobutanoate + CO2 + NADH + H+ <=> D-erythro-3-Methylmalate + NAD+ (R00994, EC 1.1.1.85). Catalysed by 3-isopropylmalate dehydrogenase: leuB.

[Further reactions]
  L-Threonine => 2-Oxobutanoate. L-Threonine <=> 2-Oxobutanoate + Ammonia (R00996, EC 4.3.1.19). Catalysed by threonine dehydratase: ilvA (NCTC11466_04453).
  3-Methyl-2-oxobutanoic acid <=> L-Valine. L-Valine + Pyruvate <=> 3-Methyl-2-oxobutanoic acid + L-Alanine (R01215, EC 2.6.1.66). Catalysed by valine--pyruvate aminotransferase: aspC_2 (NCTC11466_04671); alanine-synthesizing transaminase: NCTC11466_01303.
  L-Leucine <=> 4-Methyl-2-oxopentanoate. L-Leucine + 2-Oxoglutarate <=> 4-Methyl-2-oxopentanoate + L-Glutamate (R01090, EC 2.6.1.42). Catalysed by branched-chain amino acid aminotransferase: ilvE.

[Modules complete in this genome]
  Valine/isoleucine biosynthesis, pyruvate => valine / 2-oxobutanoate => isoleucine (M00019)
  Isoleucine biosynthesis, threonine => 2-oxobutanoate => isoleucine (M00570)
  Leucine biosynthesis, 2-oxoisovalerate => 2-oxoisocaproate (M00432)
